A KEGG organism pathway
Organism: Bradyrhizobium arachidis (Prokaryotes > Bacteria > Alphaproteobacteria > Bradyrhizobium)
Derived from the reference map by orthology, which does not show that the pathway is active here.

## Reaction sequence 1
Step 1: 3-Phospho-D-glycerate => 3-Phosphonooxypyruvate. 3-Phospho-D-glycerate + NAD+ <=> 3-Phosphonooxypyruvate + NADH + H+ (R01513, EC 1.1.1.95). Catalysed by D-3-phosphoglycerate dehydrogenase / 2-oxoglutarate reductase: WN72_04070, WN72_07545, WN72_16005, WN72_17440, WN72_25965, WN72_37440, WN72_39095, WN72_42080.
Step 2: 3-Phosphonooxypyruvate => O-Phospho-L-serine. O-Phospho-L-serine + 2-Oxoglutarate <=> 3-Phosphonooxypyruvate + L-Glutamate (R04173, EC 2.6.1.52). Catalysed by phosphoserine aminotransferase: WN72_42085.
Step 3: O-Phospho-L-serine => L-Serine. O-Phospho-L-serine + H2O <=> L-Serine + Orthophosphate (R00582, EC 3.1.3.3). Catalysed by phosphoserine phosphatase: serB (WN72_37185).

## Reaction sequence 2 (genes listed for only part of it)
Step 1: Glycine => L-Serine. 5,10-Methylenetetrahydrofolate + Glycine + H2O <=> Tetrahydrofolate + L-Serine (R00945, EC 2.1.2.1). Catalysed by glycine hydroxymethyltransferase: glyA (WN72_28045).
Step 2: L-Serine => Hydroxypyruvate. L-Serine + Glyoxylate <=> Hydroxypyruvate + Glycine (R00588, EC 2.6.1.45). Catalysed by alanine-glyoxylate transaminase / serine-glyoxylate transaminase / serine-pyruvate transaminase: WN72_02465, WN72_33515, WN72_33525.
Step 3: Hydroxypyruvate => D-Glycerate. Reaction R01388. No gene is listed for this step.
Step 4: D-Glycerate => 2-Phospho-D-glycerate. D-Glycerate + ATP <=> 2-Phospho-D-glycerate + ADP (R08572, EC 2.7.1.165). Catalysed by glycerate 2-kinase: WN72_06040.
Step 5: 2-Phospho-D-glycerate <=> Phosphoenolpyruvate. 2-Phospho-D-glycerate <=> Phosphoenolpyruvate + H2O (R00658, EC 4.2.1.11). Catalysed by enolase 1/2/3: WN72_26945.
Step 6: Phosphoenolpyruvate => Oxaloacetate. Orthophosphate + Oxaloacetate <=> H2O + Phosphoenolpyruvate + CO2 (R00345, EC 4.1.1.31). Catalysed by phosphoenolpyruvate carboxylase: WN72_16180.
Step 7: Oxaloacetate => (S)-Malate. (S)-Malate + NAD+ <=> Oxaloacetate + NADH + H+ (R00342, EC 1.1.1.37). Catalysed by malate dehydrogenase: mdh (WN72_02010).
Step 8: (S)-Malate => L-Malyl-CoA. Reaction R01256. No gene is listed for this step.
Step 9: L-Malyl-CoA => Glyoxylate. Reaction R00473. No gene is listed for this step.
Step 10: Glyoxylate => Glycine. Reaction R00588 (WN72_02465, WN72_33515, WN72_33525), as in step 2 of reaction sequence 2.

## Reaction sequence 3 (genes listed for only part of it)
Step 1: Formaldehyde => Glycerone. Reaction R01440. No gene is listed for this step.
Step 2: Glycerone => Glycerone phosphate. Reaction R01011. No gene is listed for this step.
Step 3: Glycerone phosphate <=> D-Fructose 1,6-bisphosphate. D-Fructose 1,6-bisphosphate <=> Glycerone phosphate + D-Glyceraldehyde 3-phosphate (R01068, EC 4.1.2.13). Catalysed by fructose 1,6-bisphosphate aldolase/phosphatase: WN72_15665; fructose-bisphosphate aldolase, class I: WN72_06730; fructose-bisphosphate aldolase, class II: WN72_06735, WN72_13385.
Step 4: D-Fructose 1,6-bisphosphate => D-Fructose 6-phosphate. D-Fructose 1,6-bisphosphate + H2O <=> D-Fructose 6-phosphate + Orthophosphate (R00762, EC 3.1.3.11). Catalysed by fructose 1,6-bisphosphate aldolase/phosphatase: WN72_15665; fructose-1,6-bisphosphatase I: WN72_13370; fructose-1,6-bisphosphatase II / sedoheptulose-1,7-bisphosphatase: glpX (WN72_23975).

## Further reactions
Acetate <=> Acetyl phosphate. ATP + Acetate <=> ADP + Acetyl phosphate (R00315, EC 2.7.2.1). Catalysed by acetate kinase: WN72_12805, WN72_18315.
Acetyl phosphate <=> Acetyl-CoA. Acetyl-CoA + Orthophosphate <=> CoA + Acetyl phosphate (R00230, EC 2.3.1.8). Catalysed by phosphate acetyltransferase: WN72_18310.
Acetate <=> Acetyl-CoA. ATP + Acetate + CoA <=> AMP + Diphosphate + Acetyl-CoA (R00235, EC 6.2.1.1). Catalysed by acetyl-CoA synthetase: WN72_01225, acs (WN72_01400), WN72_21315, WN72_41890.
(2R)-3-Sulfolactate => 3-Sulfopyruvate. (2R)-3-Sulfolactate + NAD+ <=> 3-Sulfopyruvate + NADH + H+ (R07136, EC 1.1.1.37). Catalysed by malate dehydrogenase: mdh.
D-Fructose 6-phosphate => D-Fructose 1,6-bisphosphate. ATP + D-Fructose 6-phosphate <=> ADP + D-Fructose 1,6-bisphosphate (R00756, EC 2.7.1.11). Catalysed by ATP-dependent phosphofructokinase / diphosphate-dependent phosphofructokinase: WN72_15660.
Methanol => Formaldehyde. Methanol + 2 Ferricytochrome cL <=> Formaldehyde + 2 Ferrocytochrome cL + 2 H+ (R01146, EC 1.1.2.10). Catalysed by lanthanide-dependent methanol dehydrogenase: WN72_34680.
L-Serine => 5,10-Methylenetetrahydromethanopterin. L-Serine + 5,6,7,8-Tetrahydromethanopterin <=> 5,10-Methylenetetrahydromethanopterin + Glycine + H2O (R09099, EC 2.1.2.1). Catalysed by glycine hydroxymethyltransferase: glyA.
2-Phospho-D-glycerate <=> 3-Phospho-D-glycerate (R01518, EC 5.4.2.11). Catalysed by 2,3-bisphosphoglycerate-dependent phosphoglycerate mutase: WN72_00800.
Formate => CO2. Formate + NAD+ <=> H+ + CO2 + NADH (R00519, EC 1.17.1.9). Catalysed by formate dehydrogenase major subunit: WN72_11565, WN72_17145; formate dehydrogenase subunit delta: WN72_17135; formate dehydrogenase subunit gamma: WN72_19460; formate dehydrogenase beta subunit: WN72_11560.
Formaldehyde <=> S-(Hydroxymethyl)glutathione. Glutathione + Formaldehyde <=> S-(Hydroxymethyl)glutathione (R06982, EC 4.4.1.22). Catalysed by S-(hydroxymethyl)glutathione synthase: gfa (WN72_34695).
S-(Hydroxymethyl)glutathione => S-Formylglutathione. S-(Hydroxymethyl)glutathione + NAD+ <=> S-Formylglutathione + NADH + H+ (R06983, EC 1.1.1.284). Catalysed by S-(hydroxymethyl)glutathione dehydrogenase / alcohol dehydrogenase: WN72_34690, WN72_44890.
S-Formylglutathione => Formate. S-Formylglutathione + H2O <=> Formate + Glutathione (R00527, EC 3.1.2.12). Catalysed by S-formylglutathione hydrolase: fghA (WN72_34530).
Methylamine => N-Methyl-L-glutamate. Methylamine + L-Glutamate <=> Ammonia + N-Methyl-L-glutamate (R01586, EC 2.1.1.21). Catalysed by methylamine---glutamate N-methyltransferase subunit B: WN72_09840.

The pathway described above: Methane metabolism - Bradyrhizobium arachidis
KEGG pathway barh00680
Class: Metabolism > Energy metabolism

Methane is metabolized principally by methanotrophs and methanogens in the global carbon cycle. Methanotrophs consume methane as the only source of carbon, while methanogens produce methane as a metabolic byproduct. Methylotrophs, which are microorganisms that can obtain energy for growth by oxidizing one-carbon compounds, such as methanol and methane, are situated between methanotrophs and methanogens. Methanogens can obtain energy for growth by converting a limited number of substrates to methane under anaerobic conditions. Three types of methanogenic pathways are known: CO2 to methane, methanol to methane, and acetate to methane. Methanogens use 2-mercaptoethanesulfonate (CoM; coenzyme M) as the terminal methyl carrier in methanogenesis and have four enzymes for CoM biosynthesis. Coenzyme B-Coenzyme M heterodisulfide reductase (Hdr), requiring for the final reaction steps of methanogenic pathway, is divided into two types: cytoplasmic HdrABC in most methanogens and membrane-bound HdrED in Methanosarcina species. In methanotrophs and methyltrophs methane is oxidized to form formaldehyde, which is at the diverging point for further oxidation to CO2 for energy source and assimilation for biosynthesis. There are three pathways that convert formaldehyde to C2 or C3 compounds: serine pathway, ribulose monophosphate pathway, and xylulose monophosphate pathway. The first two pathways are found in prokaryotes and the third is found in yeast. As a special case of methylotrophs, various amines can be used as carbon sources in trimethylamine metabolism.

## Modules complete in this genome
Serine biosynthesis, glycerate-3P => serine (M00020)
